Organism: Lupinus albus
Source: MapMan bin assignment (PLAZA 5.0)

Genes assigned to this bin (4):
Lalb_Chr01g0008411, Lalb_Chr19g0127541, Lalb_Chr19g0127581, Lalb_Chr23g0274481

MapMan bin: Photosynthesis > photophosphorylation > photosystem II > PS-II complex > reaction center complex > cytochrome b559 heterodimer > component alpha/PsbE
Identifier: 1.1.1.2.1.5.1
Parent bin: Photosynthesis > photophosphorylation > photosystem II > PS-II complex > reaction center complex > cytochrome b559 heterodimer
